One subsystem of Roseitalea-porphyridii (paromita98/RECONSTRUCTION-OF-GENOME-SCALE-METABOLIC-MODEL), a genome-scale metabolic model of Roseitalea porphyridii: 7 reactions and 5 genes.

reaction | equation | compartment | EC | gene rule | PMID
ATP:L-aspartate 4-phosphotransferase | ATP + L-Aspartate ⇌ ADP + 4-Phospho-L-aspartate | cytosol | 2.7.2.4 | NZ_CP036532_1_3218676_3219923 | -
L-Aspartate-4-semialdehyde:NADP+ oxidoreductase (phosphorylating) | Phosphate + NADP + L-Aspartate4-semialdehyde ⇌ H+ + NADPH + 4-Phospho-L-aspartate | cytosol | 1.2.1.11 | NZ_CP036532_1_144510_145508 | -
L-Homoserine:NAD+ oxidoreductase | H+ + NADH + L-Aspartate4-semialdehyde → NAD + L-Homoserine | cytosol | 1.1.1.3 | NZ_CP036532_1_2001835_2000618 | -
ATP:L-homoserine O-phosphotransferase | ATP + L-Homoserine → H+ + ADP + O-Phospho-L-homoserine | cytosol | 2.7.1.39 | NZ_CP036532_1_1009274_1010239 | -
O-phospho-L-homoserine phosphate-lyase (adding water;L-threonine-forming) | H2O + O-Phospho-L-homoserine ⇌ Phosphate + L-Threonine | cytosol | 4.2.3.1 | NZ_CP036532_1_1019515_1018124 | -
L-Homoserine:NADP+ oxidoreductase | H+ + NADPH + L-Aspartate4-semialdehyde → NADP + L-Homoserine | cytosol | 1.1.1.3 | NZ_CP036532_1_2001835_2000618 | -
O-Phospho-4-hydroxy-L-threonine phospho-lyase (adding water) | H2O + 4-(Phosphonooxy)-threonine ⇌ Phosphate + 4-Hydroxy-L-threonine | cytosol | 4.2.3.1 | NZ_CP036532_1_1019515_1018124 | -

Genes: NZ_CP036532_1_3218676_3219923, NZ_CP036532_1_1019515_1018124, NZ_CP036532_1_1009274_1010239, NZ_CP036532_1_2001835_2000618, NZ_CP036532_1_144510_145508

Subsystem: THRBIOSYN-GS